Organism: Azospirillum humicireducens. Proteins placed by automatic annotation (unreviewed entries).

Sub-pathway: L-homocysteine from S-adenosyl-L-homocysteine
Step 1 of 1: adenosylhomocysteinase (EC 3.13.2.1). Genes: ahcY (A6A40_00100, A0A160JIP0)
  S-adenosyl-L-homocysteine + H2O = L-homocysteine + adenosine [RHEA:21708]

Pathway: L-homocysteine biosynthesis (amino-acid biosynthesis) in Azospirillum humicireducens.
